# Pentose phosphate pathway - Aestuarium zhoushanense
KEGG pathway rbz00030
Organism: Aestuarium zhoushanense (Prokaryotes > Bacteria > Alphaproteobacteria > Aestuarium)
The steps and any description are KEGG's general ones. This genome's genes are matched to them by orthology.
Class: Metabolism > Carbohydrate metabolism

## Pentose phosphate pathway (Pentose phosphate cycle) (module M00004, complete in this genome)
1. beta-D-Glucose 6-phosphate => D-Glucono-1,5-lactone 6-phosphate. beta-D-Glucose 6-phosphate + NADP+ <=> D-Glucono-1,5-lactone 6-phosphate + NADPH + H+ (R02736, EC 1.1.1.363, 1.1.1.49). Catalysed by glucose-6-phosphate 1-dehydrogenase: B9057_07275. Alternatively: beta-D-Glucose 6-phosphate + NAD+ <=> D-Glucono-1,5-lactone 6-phosphate + NADH + H+ (R10907, EC 1.1.1.363). Catalysed by glucose-6-phosphate 1-dehydrogenase: B9057_07275.
2. D-Glucono-1,5-lactone 6-phosphate => 6-Phospho-D-gluconate. D-Glucono-1,5-lactone 6-phosphate + H2O <=> 6-Phospho-D-gluconate (R02035, EC 3.1.1.31). Catalysed by 6-phosphogluconolactonase: B9057_07270.
3. 6-Phospho-D-gluconate => D-Ribulose 5-phosphate. 6-Phospho-D-gluconate + NADP+ <=> D-Ribulose 5-phosphate + CO2 + NADPH + H+ (R01528, EC 1.1.1.44). Catalysed by 6-phosphogluconate dehydrogenase: B9057_01660. Alternatively: 6-Phospho-D-gluconate + NAD+ <=> D-Ribulose 5-phosphate + CO2 + NADH + H+ (R10221, EC 1.1.1.343). Catalysed by 6-phosphogluconate dehydrogenase: B9057_01660.
4. D-Ribulose 5-phosphate <=> D-Xylulose 5-phosphate (R01529, EC 5.1.3.1). Catalysed by ribulose-phosphate 3-epimerase: B9057_10560.
5. From the product of step 3: D-Ribulose 5-phosphate <=> D-Ribose 5-phosphate. D-Ribose 5-phosphate <=> D-Ribulose 5-phosphate (R01056, EC 5.3.1.6). Catalysed by ribose 5-phosphate isomerase A: B9057_10790; ribose 5-phosphate isomerase B: B9057_05880.
6. D-Ribose 5-phosphate + D-Xylulose 5-phosphate <=> Sedoheptulose 7-phosphate + D-Glyceraldehyde 3-phosphate. Sedoheptulose 7-phosphate + D-Glyceraldehyde 3-phosphate <=> D-Ribose 5-phosphate + D-Xylulose 5-phosphate (R01641, EC 2.2.1.1). Catalysed by transketolase: B9057_05735, B9057_14875, B9057_14910, B9057_14915.
7. Sedoheptulose 7-phosphate + D-Glyceraldehyde 3-phosphate <=> D-Erythrose 4-phosphate + D-Fructose 6-phosphate (R08575, EC 2.2.1.2). Catalysed by transaldolase: B9057_04545, B9057_14870.
8. D-Erythrose 4-phosphate + D-Xylulose 5-phosphate <=> D-Fructose 6-phosphate + D-Glyceraldehyde 3-phosphate. D-Fructose 6-phosphate + D-Glyceraldehyde 3-phosphate <=> D-Erythrose 4-phosphate + D-Xylulose 5-phosphate (R01067, EC 2.2.1.1). Catalysed by transketolase: B9057_05735, B9057_14875, B9057_14910, B9057_14915.
9. D-Fructose 6-phosphate <=> alpha-D-Glucose 6-phosphate. alpha-D-Glucose 6-phosphate <=> D-Fructose 6-phosphate (R13199, EC 5.3.1.9). Catalysed by glucose-6-phosphate isomerase: B9057_07265.
10. alpha-D-Glucose 6-phosphate <=> beta-D-Glucose 6-phosphate (R02739, EC 5.3.1.9). Catalysed by glucose-6-phosphate isomerase: B9057_07265.

## Entner-Doudoroff pathway, glucose-6P => glyceraldehyde-3P + pyruvate (module M00008, complete in this genome)
1. beta-D-Glucose 6-phosphate => D-Glucono-1,5-lactone 6-phosphate. Reaction R02736 (B9057_07275), as in step 1 of module M00004.
2. D-Glucono-1,5-lactone 6-phosphate => 6-Phospho-D-gluconate. Reaction R02035 (B9057_07270), as in step 2 of module M00004.
3. 6-Phospho-D-gluconate => 2-Dehydro-3-deoxy-6-phospho-D-gluconate. 6-Phospho-D-gluconate <=> 2-Dehydro-3-deoxy-6-phospho-D-gluconate + H2O (R02036, EC 4.2.1.12). Catalysed by phosphogluconate dehydratase: B9057_08200.
4. 2-Dehydro-3-deoxy-6-phospho-D-gluconate <=> D-Glyceraldehyde 3-phosphate + Pyruvate (R05605, EC 4.1.2.14). Catalysed by 2-dehydro-3-deoxyphosphogluconate aldolase / (4S)-4-hydroxy-2-oxoglutarate aldolase: B9057_08205.

## Formaldehyde assimilation, ribulose monophosphate pathway (module M00345, partly present)
1. D-Ribulose 5-phosphate + Formaldehyde <=> D-arabino-Hex-3-ulose 6-phosphate. Reaction R05338. No gene is listed for this step.
2. D-arabino-Hex-3-ulose 6-phosphate <=> D-Fructose 6-phosphate. Reaction R05339. No gene is listed for this step.
3. D-Fructose 6-phosphate => D-Fructose 1,6-bisphosphate. ATP + D-Fructose 6-phosphate <=> ADP + D-Fructose 1,6-bisphosphate (R00756, EC 2.7.1.11). Catalysed by 6-phosphofructokinase 2: B9057_10935.
4. D-Fructose 1,6-bisphosphate <=> D-Glyceraldehyde 3-phosphate. D-Fructose 1,6-bisphosphate <=> Glycerone phosphate + D-Glyceraldehyde 3-phosphate (R01068, EC 4.1.2.13). Catalysed by fructose-bisphosphate aldolase, class I: B9057_05700; fructose-bisphosphate aldolase, class II: B9057_15600.

## Further reactions
  D-Ribose 5-phosphate <=> 5-Phospho-alpha-D-ribose 1-diphosphate. ATP + D-Ribose 5-phosphate <=> AMP + 5-Phospho-alpha-D-ribose 1-diphosphate (R01049, EC 2.7.6.1). Catalysed by ribose-phosphate pyrophosphokinase: B9057_02995.
  D-Fructose 1,6-bisphosphate => D-Fructose 6-phosphate. D-Fructose 1,6-bisphosphate + H2O <=> D-Fructose 6-phosphate + Orthophosphate (R00762, EC 3.1.3.11). Catalysed by fructose-1,6-bisphosphatase I: B9057_15170; fructose-1,6-bisphosphatase II / sedoheptulose-1,7-bisphosphatase: B9057_03325.
  alpha-D-Glucose 6-phosphate <=> beta-D-Fructose 6-phosphate (R02740, EC 5.3.1.9). Catalysed by glucose-6-phosphate isomerase: B9057_07265.
  D-Glycerate => 2-Phospho-D-glycerate. D-Glycerate + ATP <=> 2-Phospho-D-glycerate + ADP (R08572, EC 2.7.1.165). Catalysed by glycerate 2-kinase: B9057_05205.
  D-Ribose <=> D-Ribose 5-phosphate. ATP + D-Ribose <=> ADP + D-Ribose 5-phosphate (R01051, EC 2.7.1.15). Catalysed by ribokinase: B9057_13765.
  alpha-D-Ribose 1-phosphate <=> D-Ribose 5-phosphate (R01057, EC 5.4.2.2, 5.4.2.7). Catalysed by phosphoglucomutase: B9057_10245; phosphopentomutase: B9057_09495.
  2-Deoxy-D-ribose 1-phosphate <=> 2-Deoxy-D-ribose 5-phosphate (R02749, EC 5.4.2.7). Catalysed by phosphopentomutase: B9057_09495.
  2-Deoxy-D-ribose 5-phosphate <=> D-Glyceraldehyde 3-phosphate. 2-Deoxy-D-ribose 5-phosphate <=> D-Glyceraldehyde 3-phosphate + Acetaldehyde (R01066, EC 4.1.2.4). Catalysed by deoxyribose-phosphate aldolase: B9057_02525.
  Deoxyribose <=> 2-Deoxy-D-ribose 5-phosphate. 2-Deoxy-D-ribose 5-phosphate + ADP <=> Deoxyribose + ATP (R02750, EC 2.7.1.15). Catalysed by ribokinase: B9057_13765.
  D-Ribose 1,5-bisphosphate => 5-Phospho-alpha-D-ribose 1-diphosphate. D-Ribose 1,5-bisphosphate + ATP <=> 5-Phospho-alpha-D-ribose 1-diphosphate + ADP (R06836, EC 2.7.4.23). Catalysed by ribose 1,5-bisphosphokinase: B9057_02865.

## Modules complete in this genome
  Pentose phosphate pathway (Pentose phosphate cycle) (M00004)
  PRPP biosynthesis, ribose-5P => PRPP (M00005)
  Pentose phosphate pathway, oxidative phase, glucose-6P => ribulose-5P (M00006)
  Pentose phosphate pathway, non-oxidative phase, fructose-6P => ribose-5P (M00007)
  Entner-Doudoroff pathway, glucose-6P => glyceraldehyde-3P + pyruvate (M00008)
